GMP biosynthesis in Bambusicola thoracicus

Class: Purine metabolism. Proteins placed by automatic annotation (unreviewed entries).

Other members. Genes: CIB84_005313 (A0A2P4T3K8)
